(R)-pantothenate biosynthesis in Paenibacillus typhae

Class: Cofactor biosynthesis. Proteins placed by automatic annotation (unreviewed entries).

Sub-pathway: (R)-pantoate from 3-methyl-2-oxobutanoate
Step 1 of 2: 3-methyl-2-oxobutanoate hydroxymethyltransferase (EC 2.1.2.11). Genes: panB (SAMN05216192_11012, A0A1G8PNR3)
  (6R)-5,10-methylene-5,6,7,8-tetrahydrofolate + 3-methyl-2-oxobutanoate + H2O = 2-dehydropantoate + (6S)-5,6,7,8-tetrahydrofolate [RHEA:11824]
Step 2 of 2: 2-dehydropantoate 2-reductase (EC 1.1.1.169). Genes: SAMN05216192_10337 (A0A1G8HV12)
  (R)-pantoate + NADP(+) = 2-dehydropantoate + NADPH + H(+) [RHEA:16233]

Sub-pathway: beta-alanine from L-aspartate
Step 1 of 1: aspartate 1-decarboxylase (EC 4.1.1.11). Genes: panD (SAMN05216192_11014, A0A1G8PQG2)
  L-aspartate + H(+) = beta-alanine + CO2 [RHEA:19497]

Sub-pathway: (R)-pantothenate from (R)-pantoate and beta-alanine
Step 1 of 1: pantoate--beta-alanine ligase (AMP-forming) (EC 6.3.2.1). Genes: panC (SAMN05216192_11013, A0A1G8PP26)
  (R)-pantoate + beta-alanine + ATP = (R)-pantothenate + AMP + diphosphate + H(+) [RHEA:10912]
